A KEGG organism pathway
Organism: Bos indicus (zebu cattle) (Eukaryotes > Animals > Mammals > Artiodactyla)
Genes are placed on KEGG's reference pathway by orthology. The organism may not use every step.

## Genes
  MCM5 (109559494): DNA replication licensing factor MCM5 [K02209; EC 5.6.2.3]
  MCM7 (109578367): DNA replication licensing factor MCM7 isoform X1 [K02210; EC 5.6.2.3]
  MCM4 (109568210): DNA replication licensing factor MCM4 [K02212; EC 5.6.2.3]
  POLA1 (109555246): DNA polymerase alpha catalytic subunit isoform X1 [K02320; EC 2.7.7.7]
  POLA2 (109554618): DNA polymerase alpha subunit B isoform X1 [K02321]
  POLE (109571514): LOW QUALITY PROTEIN: DNA polymerase epsilon catalytic subunit A [K02324; EC 2.7.7.7]
  POLE2 (109565008): DNA polymerase epsilon subunit 2 isoform X1 [K02325; EC 2.7.7.7]
  POLE3 (109563372): DNA polymerase epsilon subunit 3 [K02326; EC 2.7.7.7]
  POLD1 (109571789): LOW QUALITY PROTEIN: DNA polymerase delta catalytic subunit [K02327; EC 2.7.7.7]
  POLD2 (109557546): DNA polymerase delta subunit 2 [K02328]
  MCM2 (109575919): DNA replication licensing factor MCM2 [K02540; EC 5.6.2.3]
  MCM3 (109577345): DNA replication licensing factor MCM3 [K02541; EC 5.6.2.3]
  MCM6 (109568195): DNA replication licensing factor MCM6 [K02542; EC 5.6.2.3]
  PRIM1 (109559346): DNA primase small subunit [K02684; EC 2.7.7.102]
  SSBP1 (109557704): single-stranded DNA-binding protein, mitochondrial [K03111]
  RNASEH1 (109563421): ribonuclease H1 [K03469; EC 3.1.26.4]
  POLD3 (109569833): DNA polymerase delta subunit 3 isoform X1 [K03504]
  POLD4 (109554415): DNA polymerase delta subunit 4 [K03505]
  FEN1 (109554620): flap endonuclease 1 [K04799; EC 3.1.-.-]
  PCNA (109568119): proliferating cell nuclear antigen [K04802]
  RPA1 (109574055): replication protein A 70 kDa DNA-binding subunit [K07466]
  RPA2 (109572997): replication protein A 32 kDa subunit isoform X1 [K10739]
  109579062: replication protein A 32 kDa subunit-like [K10739]
  RPA3 (109558244): replication protein A 14 kDa subunit isoform X1 [K10740]
  RPA4 (109555161): LOW QUALITY PROTEIN: replication protein A 30 kDa subunit [K10741]
  DNA2 (109553883): DNA replication ATP-dependent helicase/nuclease DNA2 [K10742; EC 5.6.2.3, 3.1.-.-]
  RNASEH2A (109561536): ribonuclease H2 subunit A [K10743; EC 3.1.26.4]
  RNASEH2B (109566738): ribonuclease H2 subunit B isoform X1 [K10744]
  RNASEH2C (109554536): ribonuclease H2 subunit C [K10745]
  LIG1 (109572798): DNA ligase 1 isoform X1 [K10747; EC 6.5.1.1, 6.5.1.6, 6.5.1.7]
  RFC1 (109560017): LOW QUALITY PROTEIN: replication factor C subunit 1 [K10754]
  RFC4 (109557043): replication factor C subunit 4 [K10755]
  RFC2 (109578744): replication factor C subunit 2 isoform X1 [K10755]
  RFC3 (109566786): replication factor C subunit 3 [K10756]
  RFC5 (109571119): replication factor C subunit 5 isoform X1 [K10756]

The pathway described above: DNA replication - Bos indicus (zebu cattle)
KEGG pathway biu03030
Class: Genetic Information Processing > Replication and repair
